vernolate biosynthesis II

Organism: Amaranthus hypochondriacus
Source: AhypochondriacusCyc enzyme list, placed on PMN pathways by enzyme name (computationally predicted pathway/genome database)

Reactions in order:
1. 1-palmitoyl-2-linoleoyl-phosphatidylcholine + a reduced [NADPH-hemoprotein reductase] + dioxygen => 1-palmitoyl-2-vernoloyl-phosphatidylcholine + an oxidized [NADPH-hemoprotein reductase] + H2O (EC 1.14.14.M33; RXN-11671)
   enzyme: linoleate epoxidase, encoded by AH015020, AH006275, AH006277, AH007929, AH003407

Genes (5): AH015020, AH006275, AH006277, AH007929, AH003407

Identifier: PWY-7634
Synonyms: vernolic acid biosynthesis II
Pathway class: Vernolate Biosynthesis
Linked pathways: a [glycerolipid]-linoleate -> linoleate biosynthesis I (plants)
Expected taxonomic range: Viridiplantae
Expected taxonomic range: Viridiplantae
References: PMID 8267615, 8489257, 11842164, 9572738

Summary (from the reference record of this pathway):
General Background Vernolate (vernolic acid) is an unusual fatty acid with an 18-carbon chain that contains a cis double bond at position 9 and an epoxy group at positions 12-13. This unusual fatty acid is found in high concentration (from 60 up to 75%) in seed oils of several Asteraceae genera, including Stokesia, Vernonia, and Crepis [PMID 7033990], as well as certain Euphorbiaceae species such as Euphorbia lagascae and Bernardia pulchella. Small amount of vernolate and related epoxy fatty acids are also found in Avena sativa (white oat) [PMID 18707115]. Epoxy fatty acids are valuable products and are widely used as plastisizers. The ability of the epoxy group to crosslink makes vernolate-containing oils useful in adhesives and coating materials such as paint. It can also be used as a precursor of monomeric components of nylon-11 and nylon-12. Several types of enzymes have been reported to catalyze the synthesis of vernolate from linoleate. In Crepis palaestina a fatty acid desaturase-like enzyme is responsible for the epoxidation (see vernolate biosynthesis I) [PMID 9572738]. In the plant Euphorbia lagascae two different enzymes have been described - a peroxygenase that can epoxidize free linoleate to generate vernolate [PMID 8267615, 21784965] (see vernolate biosynthesis III), and a cytochrome P450 enzyme (this pathway). About This Pathway The cytochrome P450 has been reported to act on linoleate bound to phosphatidylcholine [PMID 8489257] as well as on free linoleate [PMID 8267615]. A cDNA encoding the enzyme, CYP726A1, was isolated from Euphorbia lagascae and heterologously expressed in yeast, confirming its proposed activity [PMID 11842164]. Its epoxygenase activity was demonstrated in an in vitro enzyme assay with the labeled substrate sn-1-palmitoyl-sn-2-[1[14C]linoleoyl-phosphatidylcholine. The epoxygenase activity was also demonstrated in an in vivo assay of the transgenic yeast cells when the growth medium was supplied with either linoleate or α-linolenate [PMID 11842164].
